Molybdopterin biosynthesis in Lotus japonicus

Class: Cofactor biosynthesis. Proteins placed by automatic annotation (unreviewed entries).

Member: molybdopterin synthase (EC 2.8.1.12). Genes: I3S4E4
  2 [molybdopterin-synthase sulfur-carrier protein]-C-terminal-Gly-aminoethanethioate + cyclic pyranopterin phosphate + H2O = molybdopterin + 2 [molybdopterin-synthase sulfur-carrier protein]-C-terminal Gly-Gly + 2 H(+) [RHEA:26333]
Member: cyclic pyranopterin monophosphate synthase (EC 4.6.1.17). Genes: I3SF32
  (8S)-3',8-cyclo-7,8-dihydroguanosine 5'-triphosphate = cyclic pyranopterin phosphate + diphosphate [RHEA:49580]
Other members. Genes: I3T2W6
